AGORA2 Providencia rettgeri Dmel1: Others
Organism: Providencia rettgeri Dmel1
5 reactions and 7 genes.
Reactions are grouped by the subsystem they have in other AGORA2 strains.

reaction | equation | compartment | EC | gene rule | PMID
Choline-TMA lyase | Choline => Acetaldehyde + trimethylamine | cytoplasm | 4.3.99.4 | - | -
Carnityl-CoA dehydratse | L-Carnitinyl-CoA <=> crotonobetainyl-CoA + H2O | cytoplasm | 4.2.1.149 | OOC_RS17940 or WP_004914585.1 | -
Malonate decarboxylase | Malonate + H+ => Acetate + CO2 | cytoplasm | 4.1.1.89 | unknown gene and (OOC_RS15610 or I6L80_RS08270 [WP_004913285.1]) and unknown genes | -
triphosphoribosyl-dephospho-CoA synthase | ATP + Dephospho-CoA + H+ <=> Adenine + 2-(5-triphosphoribosyl)-3-dephospho-CoA | cytoplasm | - | OOC_RS12100 or upp [WP_004253541.1] | -
Peptide-methionine thioredoxin-disulfide S-oxidoreductase | H2O + Peptide-L-methionine + Oxidized thioredoxin <=> Peptide-L-methionine (R)-S-oxide + Reduced thioredoxin | cytoplasm | - | OOC_RS11710 | -